MapMan bin: Chromatin organisation > DNA methylation > RNA-independent DNA methylation > chromatin remodeling factor (DDM1)
Species: Citrus clementina
Database: MapMan bin assignment (PLAZA 5.0)
Identifier: 12.5.2.1
Parent bin: Chromatin organisation > DNA methylation > RNA-independent DNA methylation

Genes assigned to this bin (1):
- LOC18037086 (ATP-dependent DNA helicase DDM1)
